RNA polymerase - Romboutsia sp. CE17
KEGG pathway roc03020
Organism: Romboutsia sp. CE17 (Prokaryotes > Bacteria > Clostridia > Romboutsia)
The steps and any description are KEGG's general ones. This genome's genes are matched to them by orthology.
Class: Genetic Information Processing > Transcription

[Genes]
  rpoB (HF520_13710): DNA-directed RNA polymerase subunit beta [K03043; EC 2.7.7.6]
  rpoC (HF520_13715): DNA-directed RNA polymerase subunit beta' [K03046; EC 2.7.7.6]
  HF520_13890: DNA-directed RNA polymerase subunit alpha [K03040; EC 2.7.7.6]
  HF520_09790: DNA-directed RNA polymerase subunit omega [K03060; EC 2.7.7.6]
